MapMan bin: Cell division > DNA replication > elongation > DNA-tracking platform > sliding clamp protein (PCNA)
Species: Marchantia polymorpha
Database: MapMan bin assignment (MapMan store resource 538)
Identifier: 13.1.3.4.1
Parent bin: Cell division > DNA replication > elongation > DNA-tracking platform

Genes assigned to this bin (2):
- mapoly0086s0078
- mapoly0075s0032
